Coenzyme A biosynthesis in Pararobbsia alpina

Class: Cofactor biosynthesis. Proteins placed by automatic annotation (unreviewed entries).

Sub-pathway: CoA from (R)-pantothenate
Step 1 of 5: pantothenate kinase (EC 2.7.1.33). Genes: coaX (LMG28138_02681, A0A6S7BEX4)
  (R)-pantothenate + ATP = (R)-4'-phosphopantothenate + ADP + H(+) [RHEA:16373]
Step 3 of 5: phosphopantothenoylcysteine decarboxylase (EC 4.1.1.36); phosphopantothenate--cysteine ligase (CTP) (EC 6.3.2.5). Genes: coaBC (LMG28138_00175, A0A6S7ATG4)
  N-[(R)-4-phosphopantothenoyl]-L-cysteine + H(+) = (R)-4'-phosphopantetheine + CO2 [RHEA:16793]
  (R)-4'-phosphopantothenate + L-cysteine + CTP = N-[(R)-4-phosphopantothenoyl]-L-cysteine + CMP + diphosphate + H(+) [RHEA:19397]
Step 4 of 5: pantetheine-phosphate adenylyltransferase (EC 2.7.7.3). Genes: coaD (LMG28138_02607, A0A6S7B602)
  (R)-4'-phosphopantetheine + ATP + H(+) = 3'-dephospho-CoA + diphosphate [RHEA:19801]
Step 5 of 5: dephospho-CoA kinase (EC 2.7.1.24). Genes: coaE (LMG28138_00412, A0A6S7ATN9)
  3'-dephospho-CoA + ATP = ADP + CoA + H(+) [RHEA:18245]
